Organism: Eucalyptus grandis
Source: MapMan bin assignment (PLAZA 5.0)

Genes assigned to this bin (1):
- LOC104449354 (probable disease resistance protein At4g33300)

MapMan bin: External stimuli response > pathogen > effector-triggered immunity (ETI) network > TNL-mediated effector-triggered immunity > regulatory protein (ADR)
Identifier: 26.9.2.1.2
Parent bin: External stimuli response > pathogen > effector-triggered immunity (ETI) network > TNL-mediated effector-triggered immunity
